Other types of O-glycan biosynthesis - Streptomyces griseorubiginosus
KEGG pathway sge00514
Organism: Streptomyces griseorubiginosus (Prokaryotes > Bacteria > Actinomycetota > Streptomyces)
Projected from a reference pathway through KEGG orthologs, so not all of it need apply to this organism.
Class: Metabolism > Glycan biosynthesis and metabolism

O-linked glycosylation is the attachment of monosaccharides to the hydroxyl groups of amino acids, mostly serine and threonine, and is found in eukaryotes, archaea and bacteria. O-glycans exhibit diverse types of modifications where the innermost monosaccharide is N-acetylgalactosamine (map00512), mannose in mammals (map00515), and others (this map) including N-acetylglucosamine, fucose, glucose, galactose, mannose in yeast and arabinose in plants.

## Reactions
  Dolichyl phosphate D-mannose + [Protein]-L-serine <=> Dolichyl phosphate + G13027 (R07620, EC 2.4.1.109). Catalysed by dolichyl-phosphate-mannose-protein mannosyltransferase: pmt_1 (DWG14_04907), pmt_2 (DWG14_07292).
